# Porphyrin metabolism - Croceicoccus marinus
KEGG pathway cman00860
Organism: Croceicoccus marinus (Prokaryotes > Bacteria > Alphaproteobacteria > Croceicoccus)
Projected from a reference pathway through KEGG orthologs, so not all of it need apply to this organism.
Class: Metabolism > Metabolism of cofactors and vitamins

## Cobalamin biosynthesis, cobyrinate a,c-diamide => cobalamin (module M00122, complete in this genome)
(1) Cob(II)yrinate a,c diamide => Adenosyl cobyrinate a,c diamide. 2 ATP + 2 Cob(II)yrinate a,c diamide + [Reduced NADPH---hemoprotein reductase] <=> 2 Triphosphate + 2 Adenosyl cobyrinate a,c diamide + [Oxidized NADPH---hemoprotein reductase] (R12184, EC 2.5.1.17). Catalysed by cob(I)alamin adenosyltransferase: A9D14_12580; cob(I)alamin adenosyltransferase: A9D14_15305.
(2) Adenosyl cobyrinate a,c diamide => Adenosyl cobyrinate hexaamide. Adenosyl cobyrinate a,c diamide + 4 L-Glutamine + 4 ATP + 4 H2O <=> Adenosyl cobyrinate hexaamide + 4 L-Glutamate + 4 Orthophosphate + 4 ADP (R05225, EC 6.3.5.10). Catalysed by adenosylcobyric acid synthase: A9D14_15260.
(3) Adenosyl cobyrinate hexaamide => Adenosyl cobinamide. ATP + Adenosyl cobyrinate hexaamide + (R)-1-Aminopropan-2-ol <=> ADP + Orthophosphate + Adenosyl cobinamide (R07302, EC 6.3.1.10). Catalysed by cobalamin biosynthesis protein CobC: A9D14_15270; adenosylcobinamide-phosphate synthase: A9D14_15265.
(4) Adenosyl cobinamide => Adenosyl cobinamide phosphate. Adenosyl cobinamide + ATP <=> Adenosyl cobinamide phosphate + ADP (R05221, EC 2.7.1.156). Catalysed by adenosylcobinamide kinase / adenosylcobinamide-phosphate guanylyltransferase: A9D14_15255. Alternatively: Adenosyl cobinamide + GTP <=> Adenosyl cobinamide phosphate + GDP (R06558, EC 2.7.1.156). Catalysed by adenosylcobinamide kinase / adenosylcobinamide-phosphate guanylyltransferase: A9D14_15255.
Alternative to steps 3-4: Adenosyl cobyrinate hexaamide => Adenosyl cobinamide phosphate. Adenosyl cobyrinate hexaamide + D-1-Aminopropan-2-ol O-phosphate + ATP <=> Adenosyl cobinamide phosphate + ADP + Orthophosphate (R06529, EC 6.3.1.10). Catalysed by cobalamin biosynthesis protein CobC: A9D14_15270; adenosylcobinamide-phosphate synthase: A9D14_15265.
(5) Adenosyl cobinamide phosphate => Adenosine-GDP-cobinamide. Adenosyl cobinamide phosphate + GTP <=> Adenosine-GDP-cobinamide + Diphosphate (R05222, EC 2.7.7.62). Catalysed by adenosylcobinamide kinase / adenosylcobinamide-phosphate guanylyltransferase: A9D14_15255.
(6) New starting compound: Dimethylbenzimidazole => N1-(5-Phospho-alpha-D-ribosyl)-5,6-dimethylbenzimidazole. Nicotinate D-ribonucleotide + Dimethylbenzimidazole <=> Nicotinate + N1-(5-Phospho-alpha-D-ribosyl)-5,6-dimethylbenzimidazole + H+ (R04148, EC 2.4.2.21). Catalysed by nicotinate-nucleotide--dimethylbenzimidazole phosphoribosyltransferase: A9D14_15285.
(7) N1-(5-Phospho-alpha-D-ribosyl)-5,6-dimethylbenzimidazole => alpha-Ribazole. N1-(5-Phospho-alpha-D-ribosyl)-5,6-dimethylbenzimidazole + H2O <=> alpha-Ribazole + Orthophosphate (R04594, EC 3.1.3.73). Catalysed by alpha-ribazole phosphatase: A9D14_15280.
(8) Adenosine-GDP-cobinamide + alpha-Ribazole => Cobamide coenzyme. Cobamide coenzyme + GMP <=> Adenosine-GDP-cobinamide + alpha-Ribazole (R05223, EC 2.7.8.26). Catalysed by adenosylcobinamide-GDP ribazoletransferase: A9D14_15275.

## Heme biosynthesis, plants and bacteria, glutamate => heme (module M00121, partly present)
(1) L-Glutamate => L-Glutamyl-tRNA(Glu). tRNA(Glu) + L-Glutamate + ATP <=> L-Glutamyl-tRNA(Glu) + Diphosphate + AMP (R05578, EC 6.1.1.17). Catalysed by glutamyl-tRNA synthetase: A9D14_05405, A9D14_11775.
(2) L-Glutamyl-tRNA(Glu) => (S)-4-Amino-5-oxopentanoate. Reaction R04109. No gene is listed for this step.
(3) (S)-4-Amino-5-oxopentanoate => 5-Aminolevulinate. Reaction R02272. No gene is listed for this step.
(4) 5-Aminolevulinate => Porphobilinogen. 2 5-Aminolevulinate <=> Porphobilinogen + 2 H2O (R00036, EC 4.2.1.24). Catalysed by porphobilinogen synthase: A9D14_13515.
(5) Porphobilinogen => Hydroxymethylbilane. 4 Porphobilinogen + H2O <=> Hydroxymethylbilane + 4 Ammonia (R00084, EC 2.5.1.61). Catalysed by hydroxymethylbilane synthase: A9D14_07485.
(6) Hydroxymethylbilane => Uroporphyrinogen III. Hydroxymethylbilane <=> Uroporphyrinogen III + H2O (R03165, EC 4.2.1.75). Catalysed by uroporphyrinogen-III synthase: A9D14_07490.
(7) Uroporphyrinogen III => Coproporphyrinogen III. Uroporphyrinogen III <=> Coproporphyrinogen III + 4 CO2 (R03197, EC 4.1.1.37). Catalysed by uroporphyrinogen decarboxylase: A9D14_13625.
(8) Coproporphyrinogen III => Protoporphyrinogen IX. Coproporphyrinogen III + Oxygen <=> Protoporphyrinogen IX + 2 CO2 + 2 H2O (R03220, EC 1.3.3.3). Catalysed by coproporphyrinogen III oxidase: A9D14_09140. Alternatively: Coproporphyrinogen III + 2 S-Adenosyl-L-methionine <=> Protoporphyrinogen IX + 2 CO2 + 2 L-Methionine + 2 5'-Deoxyadenosine (R06895, EC 1.3.98.3). Catalysed by oxygen-independent coproporphyrinogen III oxidase: A9D14_03745.
(9) Protoporphyrinogen IX => Protoporphyrin. Protoporphyrinogen IX + 3 Acceptor <=> Protoporphyrin + 3 Reduced acceptor (R12605, EC 1.3.99.-). Catalysed by protoporphyrinogen IX oxidase: A9D14_11345, A9D14_13620.
(10) Protoporphyrin => Heme. Protoporphyrin + Fe2+ <=> Heme + 2 H+ (R00310, EC 4.98.1.1). Catalysed by protoporphyrin/coproporphyrin ferrochelatase: A9D14_12605.

## Siroheme biosynthesis, glutamyl-tRNA => siroheme (module M00846, partly present)
(1) L-Glutamyl-tRNA(Glu) => (S)-4-Amino-5-oxopentanoate. Reaction R04109. No gene is listed for this step.
(2) (S)-4-Amino-5-oxopentanoate => 5-Aminolevulinate. Reaction R02272. No gene is listed for this step.
(3) 5-Aminolevulinate => Porphobilinogen. Reaction R00036 (A9D14_13515), as in step 4 of module M00121.
(4) Porphobilinogen => Hydroxymethylbilane. Reaction R00084 (A9D14_07485), as in step 5 of module M00121.
(5) Hydroxymethylbilane => Uroporphyrinogen III. Reaction R03165 (A9D14_07490), as in step 6 of module M00121.
(6) Uroporphyrinogen III => Precorrin 2. 2 S-Adenosyl-L-methionine + Uroporphyrinogen III <=> 2 S-Adenosyl-L-homocysteine + Precorrin 2 (R03194, EC 2.1.1.107). Catalysed by uroporphyrin-III C-methyltransferase / precorrin-2 dehydrogenase / sirohydrochlorin ferrochelatase: A9D14_09095; uroporphyrin-III C-methyltransferase: A9D14_07285, A9D14_08820.
(7) Precorrin 2 => Sirohydrochlorin. Precorrin 2 + NAD+ <=> Sirohydrochlorin + NADH + H+ (R03947, EC 1.3.1.76). Catalysed by uroporphyrin-III C-methyltransferase / precorrin-2 dehydrogenase / sirohydrochlorin ferrochelatase: A9D14_09095.
(8) Sirohydrochlorin => Siroheme. Siroheme + 2 H+ <=> Fe2+ + Sirohydrochlorin (R02864, EC 4.99.1.4). Catalysed by uroporphyrin-III C-methyltransferase / precorrin-2 dehydrogenase / sirohydrochlorin ferrochelatase: A9D14_09095.

## Further reactions
Cobyrinate => Cob(II)yrinate a,c diamide. Cobyrinate + 2 L-Glutamine + 2 ATP + 2 H2O <=> Cob(II)yrinate a,c diamide + 2 L-Glutamate + 2 ADP + 2 Orthophosphate (R05815, EC 6.3.5.11). Catalysed by cobyrinic acid a,c-diamide synthase: A9D14_15310.
Hydrogenobyrinate => Hydrogenobyrinate a,c diamide. Hydrogenobyrinate + 2 L-Glutamine + 2 ATP + 2 H2O <=> Hydrogenobyrinate a,c diamide + 2 Orthophosphate + 2 L-Glutamate + 2 ADP (R05224, EC 6.3.5.9). Catalysed by cobyrinic acid a,c-diamide synthase: A9D14_15310.
Hydrogenobyrinate a,c diamide => Cob(II)yrinate a,c diamide. Hydrogenobyrinate a,c diamide + Cobalt ion + ATP + H2O <=> Cob(II)yrinate a,c diamide + Orthophosphate + ADP + H+ (R05227, EC 6.6.1.2). Catalysed by cobaltochelatase CobS: A9D14_01775; cobaltochelatase CobT: A9D14_09455.
Coproporphyrin III => Fe-coproporphyrin III. Fe-coproporphyrin III + 2 H+ <=> Coproporphyrin III + Fe2+ (R11329, EC 4.99.1.9). Catalysed by protoporphyrin/coproporphyrin ferrochelatase: A9D14_12605.
Glycine => 5-Aminolevulinate. Succinyl-CoA + Glycine <=> 5-Aminolevulinate + CoA + CO2 (R00830, EC 2.3.1.37). Catalysed by 5-aminolevulinate synthase: A9D14_02310.
Cob(I)yrinate a,c diamide => Adenosyl cobyrinate a,c diamide. Cob(I)yrinate a,c diamide + ATP <=> Adenosyl cobyrinate a,c diamide + Triphosphate (R05220, EC 2.5.1.17). Catalysed by cob(I)alamin adenosyltransferase: A9D14_12580; cob(I)alamin adenosyltransferase: A9D14_15305.
Uroporphyrinogen I => Coproporphyrinogen I. Uroporphyrinogen I <=> Coproporphyrinogen I + 4 CO2 (R04972, EC 4.1.1.37). Catalysed by uroporphyrinogen decarboxylase: A9D14_13625.
Fe2+ => Fe3+. Oxygen + 4 Fe2+ + 4 H+ <=> 4 Fe3+ + 2 H2O (R00078, EC 1.16.3.1). Catalysed by bacterioferritin: A9D14_01670.
Heme => Heme O. Heme + H2O + trans,trans-Farnesyl diphosphate <=> Heme O + Diphosphate (R07411, EC 2.5.1.141). Catalysed by heme o synthase: A9D14_09040.
Cob(I)alamin => Cobamide coenzyme. ATP + Cob(I)alamin <=> Triphosphate + Cobamide coenzyme (R01492, EC 2.5.1.17). Catalysed by cob(I)alamin adenosyltransferase: A9D14_12580; cob(I)alamin adenosyltransferase: A9D14_15305.
Cobinamide => Adenosyl cobinamide. ATP + Cobinamide <=> Triphosphate + Adenosyl cobinamide (R07268, EC 2.5.1.17). Catalysed by cob(I)alamin adenosyltransferase: A9D14_12580; cob(I)alamin adenosyltransferase: A9D14_15305.

## Other genes on the map
A9D14_13365: heme

## Modules complete in this genome
Cobalamin biosynthesis, cobyrinate a,c-diamide => cobalamin (M00122)
